D-galactose detoxification in Chordaria linearis
Subsystem of 16bestgem Chordaria linearis, a genome-scale metabolic model of Chordaria linearis. It holds 3 reactions and 19 genes.

1. ATP:D-galactose 1-phosphotransferase
   ATP + α-D-galactopyranose <=> H+ + α-D-galactose 1-phosphate + ADP  (cytosol)
   Genes: (C_linearis_contig48_11308_1 and C_linearis_contig51_11938_1) or (C_linearis_contig51_11938_1) or (C_linearis_contig27_6886_1) or (C_linearis_contig48_11308_1) or (C_linearis_contig1_227_1 and C_linearis_contig1_228_1 and C_linearis_contig1_220_1) or (C_linearis_contig84_16111_1) or (C_linearis_contig84_16112_1) or (C_linearis_contig7_14502_1) or (C_linearis_contig1_227_1 and C_linearis_contig1_220_1 and C_linearis_contig7_14502_1 and C_linearis_contig1_228_1) or (C_linearis_contig24_6153_1)

2. UTP-monosaccharide-1-phosphate uridylyltransferase
   H+ + α-D-galactose 1-phosphate + UTP <=> UDP-α-D-galactose + diphosphate  (cytosol)
   Genes: (C_linearis_contig16_3631_1) or (C_linearis_contig55_12481_1) or (C_linearis_contig60_13318_1) or (C_linearis_contig15_3418_1) or (C_linearis_contig27_6886_1) or (C_linearis_contig55_12481_1 and C_linearis_contig16_3631_1) or (C_linearis_contig10_453_1) or (C_linearis_contig82_16032_1)

3. UDPglucose 4-epimerase
   UDP-α-D-glucose <=> UDP-α-D-galactose  (cytosol)
   Genes: (C_linearis_contig60_13319_1) or (C_linearis_contig58_12762_1) or (C_linearis_contig49_11438_1) or (C_linearis_contig60_13319_1 and C_linearis_contig58_12762_1)